Carotenoid biosynthesis in Pantoea conspicua
Subsystem of 472705.4 (emmamglass/ProbioticsAndWomensHealth), a genome-scale metabolic model of Pantoea conspicua. It holds 8 reactions and 3 genes.
The model file names no subsystems; reactions are grouped by the subsystem or pathway that their identifiers have in BiGG, VMH, KEGG or MetaCyc, so a group may be only a fragment of its pathway.
Identifiers like pagc:BEE12_19680 are KEGG genes, often of other species, which seem to stand in for this genome's matching genes.

- delta-Carotene => alpha-Carotene in the cytosol. RXN1F-148 (EC 5.5.1.-, 5.5.1.19), encoded by pagc:BEE12_19680.
- Lycopene => gamma-Carotene in the cytosol. Lycopene Beta-Cyclase (EC 5.5.1.19), encoded by pagc:BEE12_19680.
- Neurosporene => beta-Zeacarotene in the cytosol. RXN-8038 (EC 5.5.1.-, 5.5.1.19), encoded by pagc:BEE12_19680.
- beta-Zeacarotene => 7,8-Dihydro-beta-carotene in the cytosol. Carotenoid Beta-End Group Lyase (Decyclizing) (EC 5.5.1.19), encoded by pagc:BEE12_19680.
- Zeaxanthin + 2 UDP-glucose <=> Zeaxanthin diglucoside + 2 UDP in the cytosol. Zeaxanthin Glucosyltransferase (EC 2.4.1.276), encoded by pagc:BEE12_19685.
- 2 Geranylgeranyl diphosphate => PPi + H+ + Prephytoene diphosphate in the cytosol. Prephytoene-Diphosphate Synthase (EC 2.5.1.32, 2.5.1.99), encoded by pagc:BEE12_19670.
- Prephytoene diphosphate <=> 15-cis-Phytoene + PPi + H+ in the cytosol. Prephytoene-Diphosphate Synthase (EC 2.5.1.32), encoded by pagc:BEE12_19670.
- Prephytoene diphosphate <=> Phytoene + PPi + H+ in the cytosol. PSase (EC 2.5.1.32), encoded by pagc:BEE12_19670.